Path2Models BMID000000142256: genome-scale metabolic model of Halovivax ruber (strain DSM 18193 / JCM 13892 / XH-70)
Generated automatically from KEGG and MetaCyc with the SuBliMinaL Toolbox for the Path2Models project (PMID 24180668). The file also holds 731 placeholder transport steps without genes, one for each metabolite, which are not listed.

The model has 624 reactions, 1404 metabolites and 444 genes. Metabolites by compartment: intracellular 686, extracellular 685, biomass 33.
The model assigns no subsystems; reactions are grouped by the KEGG pathway of their KEGG reaction, so a group may be only a fragment of its pathway. Arrows are two-way because the pipeline did not curate directions.

Subsystems (reactions, genes):
- Purine metabolism: 59, 65
- Pyrimidine metabolism: 40, 50
- Glycolysis / Gluconeogenesis: 32, 38
- Alanine, aspartate and glutamate metabolism: 28, 23
- Phenylalanine, tyrosine and tryptophan biosynthesis: 28, 21
- Pyruvate metabolism: 27, 36
- Glycine, serine and threonine metabolism: 27, 27
- Arginine and proline metabolism: 27, 25
- Methane metabolism: 25, 34
- Citrate cycle (TCA cycle): 25, 31
- Valine, leucine and isoleucine biosynthesis: 23, 15
- Porphyrin and chlorophyll metabolism: 23, 20
- Carbon fixation pathways in prokaryotes: 22, 43
- Aminoacyl-tRNA biosynthesis: 21, 26
- Cysteine and methionine metabolism: 20, 16
- One carbon pool by folate: 19, 10
- Pentose phosphate pathway: 17, 15
- Carbon fixation in photosynthetic organisms: 16, 17
- Amino sugar and nucleotide sugar metabolism: 15, 16
- Reactions with no subsystem: 15, 36
- Glyoxylate and dicarboxylate metabolism: 15, 23
- Valine, leucine and isoleucine degradation: 14, 19
- Butanoate metabolism: 14, 26
- Nicotinate and nicotinamide metabolism: 14, 9
- Tryptophan metabolism: 13, 13
- Terpenoid backbone biosynthesis: 13, 15
- Ubiquinone and other terpenoid-quinone biosynthesis: 13, 10
- Pantothenate and CoA biosynthesis: 13, 17
- Starch and sucrose metabolism: 12, 12
- Fatty acid biosynthesis: 12, 4
- Lysine biosynthesis: 12, 12
- Histidine metabolism: 12, 12
- Phenylalanine metabolism: 11, 13
- Folate biosynthesis: 11, 8
- Propanoate metabolism: 10, 14
- Cyanoamino acid metabolism: 10, 7
- Thiamine metabolism: 10, 8
- Nitrogen metabolism: 8, 8
- Aminobenzoate degradation: 8, 7
- Riboflavin metabolism: 8, 6
- Carotenoid biosynthesis: 8, 3
- Fructose and mannose metabolism: 7, 7
- Tyrosine metabolism: 7, 6
- Fatty acid degradation: 6, 9
- Glycerophospholipid metabolism: 6, 4
- C5-Branched dibasic acid metabolism: 6, 12
- Selenocompound metabolism: 6, 7
- Glutathione metabolism: 5, 3
- Lysine degradation: 5, 9
- Streptomycin biosynthesis: 5, 9
- Biotin metabolism: 5, 3
- Inositol phosphate metabolism: 4, 3
- Galactose metabolism: 4, 8
- Isoquinoline alkaloid biosynthesis: 4, 4
- Lipoic acid metabolism: 4, 2
- Phenylpropanoid biosynthesis: 4, 2
- Biosynthesis of unsaturated fatty acids: 3, 2
- Benzoate degradation: 3, 7
- D-Glutamine and D-glutamate metabolism: 3, 5
- Glucosinolate biosynthesis: 3, 3
- Ascorbate and aldarate metabolism: 2, 2
- Fatty acid elongation: 2, 4
- Synthesis and degradation of ketone bodies: 2, 4
- Taurine and hypotaurine metabolism: 2, 5
- Sulfur metabolism: 2, 3
- Novobiocin biosynthesis: 2, 4
- Tropane, piperidine and pyridine alkaloid biosynthesis: 2, 3
- Styrene degradation: 2, 1
- Polyketide sugar unit biosynthesis: 2, 5
- beta-Alanine metabolism: 2, 1
- Vitamin B6 metabolism: 2, 5
- Steroid biosynthesis: 2, 1
- Sesquiterpenoid and triterpenoid biosynthesis: 2, 1
- N-Glycan biosynthesis: 2, 2
- Pentose and glucuronate interconversions: 1, 1
- Biosynthesis of siderophore group nonribosomal peptides: 1, 1
- Betalain biosynthesis: 1, 1
- Caprolactam degradation: 1, 2
- Benzoxazinoid biosynthesis: 1, 1
- Butirosin and neomycin biosynthesis: 1, 1
- Biosynthesis of vancomycin group antibiotics: 1, 1
- Chloroalkane and chloroalkene degradation: 1, 1
- Tetracycline biosynthesis: 1, 1
- Aflatoxin biosynthesis: 1, 1
- Arachidonic acid metabolism: 1, 1
- Various types of N-glycan biosynthesis: 1, 1
- Penicillin and cephalosporin biosynthesis: 1, 1

Biomass reaction BIOMASS_REACTION: glycine + L-tyrosine zwitterion + L-aspartate(1-) + L-lysinium(1+) + L-threonine zwitterion + L-isoleucine zwitterion + L-leucine zwitterion + L-valine zwitterion + L-argininium(1+) + L-asparagine zwitterion + glutamate(1-) + L-glutamine zwitterion + L-proline + L-histidine zwitterion + L-alanine zwitterion + L-serine + L-cysteine zwitterion + L-methionine zwitterion + L-phenylalanine + L-tryptophan zwitterion + AMP + GMP(3-) + CMP + UMP(2-) + dAMP + dGMP(2-) + dCMP(2-) + dTMP + glycogen + ATP => ADP + phosphate + biomass